Organism: Arachis hypogaea

Inferred computationally, by protein orthology, from the curated rice pathway; names of forms and residue numbers follow that pathway's proteins.

Steps, following the curated links (steps without a link are placed after those that make their inputs):

Step 1. Glutaminase
Equation: L-Gln + H2O -> L-Glu + NH3
Location: cytosol
Catalyst: glutaminase, glutaminase activity (EC 3.5.1.2)
Where:
  L-Gln = L-glutamine zwitterion
  L-Glu = L-glutamate(1-)
  glutaminase = any of Homologues of LOC_Os02g47850, Homologues of LOC_Os06g15420
  Homologues of LOC_Os02g47850 = any of LOC112785164, arahy.Tifrunner.gnm2.ann2.Ah04g284800, LOC112715286, arahy.Tifrunner.gnm2.ann2.Ah20g174600, LOC112715875
  Homologues of LOC_Os06g15420 = any of arahy.Tifrunner.gnm2.ann2.Ah20g150500, LOC112779517, LOC112715177, LOC112711344
Followed by: step 2

Step 2. glutamate 5-kinase
Equation: L-Glu + ATP -> L-glutamate-5-phosphate + ADP
Location: cytosol
Catalyst: Homologues of Glutamate 5-kinase/Glutamate-5-semialdehyde dehydrogenase (LOC_OS05G38150), glutamate 5-kinase activity (EC 2.7.2.11)
Where:
  L-glutamate-5-phosphate = L-gamma-glutamyl phosphate
  Homologues of Glutamate 5-kinase/Glutamate-5-semialdehyde dehydrogenase (LOC_OS05G38150) = any of LOC112796906, LOC112748454, LOC112743520
Followed by: step 3

Step 3. glutamate-5-semialdehyde dehydrogenase
Equation: L-glutamate-5-phosphate + NADPH + H+ -> L-Glu5S + Pi + NADP+
Location: cytosol
Catalyst: Homologues of Glutamate 5-kinase/Glutamate-5-semialdehyde dehydrogenase (LOC_OS05G38150), glutamate-5-semialdehyde dehydrogenase (NADP+) activity (EC 1.2.1.41)
Where:
  L-Glu5S = L-glutamic 5-semialdehyde zwitterion
Followed by: step 5
Leads on, in another pathway, to: ornithine aminotransferase

Step 4. arginase
Equation: L-Arg + H2O -> L-Orn + Urea
Location: cytosol
Catalyst: Homologues of arginase (LOC_Os04g01590), arginase activity (EC 3.5.3.1)
Where:
  L-Arg = L-argininium(1+)
  L-Orn = L-ornithinium(1+)
  Homologues of arginase (LOC_Os04g01590) = any of arahy.Tifrunner.gnm2.ann2.Ah18g330000, LOC112728239, LOC112752597
Followed by: step 5
Leads on, in another pathway, to: ornithine aminotransferase

Step 5. ornithine aminotransferase (L-glutamate-5-semialdehyde to L-ornithine)
Equation: L-Glu + L-Glu5S -> L-Orn + 2OG
Location: cytosol
Where:
  2OG = 2-oxoglutarate(2-)

Step 6. Proline dehydrogenase
Equation: FAD + L-Pro -> FADH2 + 1PYR-5COOH
Location: mitochondrial matrix
Catalyst: Homologues of Proline dehydrogenase, proline dehydrogenase activity (EC 1.5.5.2)
Where:
  L-Pro = L-proline zwitterion
  1PYR-5COOH = (S)-1-pyrroline-5-carboxylate
  Homologues of Proline dehydrogenase = any of LOC112797983, LOC112782357, arahy.Tifrunner.gnm2.ann2.Ah14g496300, LOC112716661
Leads on, in another pathway, to: 1-pyrroline-5-carboxylate dehydrogenase

Members (19): LOC112711344, LOC112715177, LOC112715286, LOC112715875, LOC112716661, LOC112728239, LOC112743520, LOC112748454, LOC112752597, LOC112779517, LOC112782357, LOC112785164, LOC112796906, LOC112797983, arahy.Tifrunner.gnm2.ann2.Ah04g284800, arahy.Tifrunner.gnm2.ann2.Ah14g496300, arahy.Tifrunner.gnm2.ann2.Ah18g330000, arahy.Tifrunner.gnm2.ann2.Ah20g150500, arahy.Tifrunner.gnm2.ann2.Ah20g174600

These steps make up the pathway: Citrulline biosynthesis
Plant Reactome R-AHY-1119495; GO: L-citrulline biosynthetic process (GO:0019240)

Part of: Amino acid biosynthesis